One subsystem of Gut microbiome atlas model msp_0111, a genome-scale metabolic model of Faecalimonas umbilicata (metagenomic species pangenome msp_0111): 4 reactions.
The model file names no subsystems; reactions are grouped by the subsystem or pathway that their identifiers have in BiGG, VMH, KEGG or MetaCyc, so a group may be only a fragment of its pathway.

reaction | equation | compartment | EC | gene rule | PMID
2-Dehydro-3-deoxy-D-octonate-8-phosphate | H2O + Phosphoenolpyruvate + D-Arabinose5-phosphate => Phosphate + H+ + 3-Deoxy-D-manno-octulosonate8-phosphate | cytosol | 2.5.1.55, 4.1.2.16 | - | -
3-Deoxy-D-manno-octulosonate-8-phosphate 8-phosphohydrolase | H2O + 3-Deoxy-D-manno-octulosonate8-phosphate => Phosphate + H+ + KDO | cytosol | 3.1.3.45 | - | -
UDP-2,3-bis(3-hydroxytetradecanoyl)glucosamine diphosphatase | H2O + UDP-2,3-bis(3-hydroxytetradecanoyl)glucosamine => UMP + Lipid X | cytosol | 3.6.1.- | - | -
Endotoxin Synthesis (lauroyl transferase) | kdo2-lipid iva + Dodecanoyl-ACP => Lauroyl-KDO2-lipid IV(A) + ACP | cytosol | 2.3.1.- | - | -

Subsystem: Lipopolysaccharide biosynthesis